Pathway: Cytoskeleton in muscle cells - Primulina eburnea
KEGG pathway pebu04820
Organism: Primulina eburnea (Eukaryotes > Plants > Eudicots > African violet family)
The steps and any description are KEGG's general ones. This genome's genes are matched to them by orthology.
Class: Cellular Processes > Cell motility

Genes
  140809045: F-actin-capping protein subunit alpha [K10364]
  140832829: F-actin-capping protein subunit beta [K10365]
  140819361: enolase 1, chloroplastic [K01689; EC 4.2.1.11]
  140835702: cytosolic enolase 3 [K01689; EC 4.2.1.11]
  140839781: enolase [K01689; EC 4.2.1.11]
  140842602: enolase-like [K01689; EC 4.2.1.11]
  140805209: AMP deaminase-like isoform X1 [K01490; EC 3.5.4.6]
  140818463: AMP deaminase-like isoform X1 [K01490; EC 3.5.4.6]
  140819358: AMP deaminase-like isoform X1 [K01490; EC 3.5.4.6]
  140837157: probable AMP deaminase isoform X1 [K01490; EC 3.5.4.6]
  140830977: SUN domain-containing protein 1-like [K19347]
  140834050: SUN domain-containing protein 1-like [K19347]
  140834055: LOW QUALITY PROTEIN: SUN domain-containing protein 1-like [K19347]
  140834060: SUN domain-containing protein 1-like [K19347]
